Organism: Oryza sativa ssp. indica
Source: MapMan bin assignment (PLAZA 5.0)

Biosynthesis (4):
OsR498G0204293200.01, OsR498G0407445500.01, OsR498G0611712800.01, OsR498G0713658500.01

MapMan bin: Cell wall organisation > pectin > xylogalacturonan
Identifier: 21.3.4
Parent bin: Cell wall organisation > pectin
Child terms with annotated genes: Cell wall organisation > pectin > xylogalacturonan > biosynthesis (4)
